# Peptidoglycan biosynthesis - Leucobacter viscericola
KEGG pathway lvi00550
Organism: Leucobacter viscericola (Prokaryotes > Bacteria > Actinomycetota > Leucobacter)
The steps and any description are KEGG's general ones. This genome's genes are matched to them by orthology.
Class: Metabolism > Glycan biosynthesis and metabolism

Reactions
- UDP-N-acetyl-alpha-D-glucosamine => UDP-N-acetyl-3-(1-carboxyvinyl)-D-glucosamine. Phosphoenolpyruvate + UDP-N-acetyl-alpha-D-glucosamine <=> UDP-N-acetyl-3-(1-carboxyvinyl)-D-glucosamine + Orthophosphate (R00660, EC 2.5.1.7). Catalysed by UDP-N-acetylglucosamine 1-carboxyvinyltransferase: murA (G7068_02375).
- UDP-N-acetyl-3-(1-carboxyvinyl)-D-glucosamine => UDP-N-acetylmuramate. UDP-N-acetylmuramate + NAD+ <=> UDP-N-acetyl-3-(1-carboxyvinyl)-D-glucosamine + NADH + H+ (R03191, EC 1.3.1.98). Catalysed by UDP-N-acetylmuramate dehydrogenase: G7068_12185.
- UDP-N-acetylmuramate => UDP-N-acetylmuramoyl-L-alanine. ATP + UDP-N-acetylmuramate + L-Alanine <=> ADP + Orthophosphate + UDP-N-acetylmuramoyl-L-alanine (R03193, EC 6.3.2.8). Catalysed by UDP-N-acetylmuramate--alanine ligase: murC (G7068_15430).
- UDP-N-acetylmuramoyl-L-alanine => UDP-N-acetylmuramoyl-L-alanyl-D-glutamate. ATP + UDP-N-acetylmuramoyl-L-alanine + D-Glutamate <=> ADP + Orthophosphate + UDP-N-acetylmuramoyl-L-alanyl-D-glutamate (R02783, EC 6.3.2.9). Catalysed by UDP-N-acetylmuramoylalanine--D-glutamate ligase: G7068_15415.
- UDP-N-acetylmuramoyl-L-alanyl-gamma-D-glutamyl-L-lysine + D-Alanyl-D-alanine => UDPMurNAc(oyl-L-Ala-D-gamma-Glu-L-Lys-D-Ala-D-Ala). ATP + UDP-N-acetylmuramoyl-L-alanyl-gamma-D-glutamyl-L-lysine + D-Alanyl-D-alanine <=> ADP + Orthophosphate + UDPMurNAc(oyl-L-Ala-D-gamma-Glu-L-Lys-D-Ala-D-Ala) (R04573, EC 6.3.2.10). Catalysed by UDP-N-acetylmuramoyl-tripeptide--D-alanyl-D-alanine ligase: G7068_15405.
- UDPMurNAc(oyl-L-Ala-D-gamma-Glu-L-Lys-D-Ala-D-Ala) + di-trans,poly-cis-Undecaprenyl phosphate => MurAc(oyl-L-Ala-D-gamma-Glu-L-Lys-D-Ala-D-Ala)-diphospho-undecaprenol. UDPMurNAc(oyl-L-Ala-D-gamma-Glu-L-Lys-D-Ala-D-Ala) + di-trans,poly-cis-Undecaprenyl phosphate <=> UMP + MurAc(oyl-L-Ala-D-gamma-Glu-L-Lys-D-Ala-D-Ala)-diphospho-undecaprenol (R05629, EC 2.7.8.13). Catalysed by phospho-N-acetylmuramoyl-pentapeptide-transferase: G7068_15410.
- MurAc(oyl-L-Ala-D-gamma-Glu-L-Lys-D-Ala-D-Ala)-diphospho-undecaprenol => Undecaprenyl-diphospho-N-acetylmuramoyl-(N-acetylglucosamine)-L-alanyl-gamma-D-glutamyl-L-lysyl-D-alanyl-D-alanine. MurAc(oyl-L-Ala-D-gamma-Glu-L-Lys-D-Ala-D-Ala)-diphospho-undecaprenol + UDP-N-acetyl-alpha-D-glucosamine <=> Undecaprenyl-diphospho-N-acetylmuramoyl-(N-acetylglucosamine)-L-alanyl-gamma-D-glutamyl-L-lysyl-D-alanyl-D-alanine + UDP (R05662, EC 2.4.1.227). Catalysed by UDP-N-acetylglucosamine--N-acetylmuramyl-(pentapeptide) pyrophosphoryl-undecaprenol N-acetylglucosamine transferase: G7068_15425.
- Undecaprenyl-diphospho-N-acetylmuramoyl-(N-acetylglucosamine)-L-alanyl-gamma-D-glutamyl-L-lysyl-D-alanyl-D-alanine => Undecaprenyl-diphospho-N-acetylmuramoyl-(N-acetylglucosamine)-L-alanyl-D-isoglutaminyl-L-lysyl-D-alanyl-D-alanine. ATP + Undecaprenyl-diphospho-N-acetylmuramoyl-(N-acetylglucosamine)-L-alanyl-gamma-D-glutamyl-L-lysyl-D-alanyl-D-alanine + Ammonia <=> ADP + Orthophosphate + Undecaprenyl-diphospho-N-acetylmuramoyl-(N-acetylglucosamine)-L-alanyl-D-isoglutaminyl-L-lysyl-D-alanyl-D-alanine (R05030, EC 6.3.5.13). Catalysed by lipid II isoglutaminyl synthase (glutamine-hydrolysing): G7068_02040; lipid II isoglutaminyl synthase (glutamine-hydrolysing): G7068_02045.
- Undecaprenyl-diphospho-N-acetylmuramoyl-(N-acetylglucosamine)-L-alanyl-gamma-D-glutamyl-L-lysyl-D-alanyl-D-alanine => Undecaprenyl-diphospho-N-acetylmuramoyl-(N-acetylglucosamine)-L-alanyl-gamma-D-glutamyl-L-lysyl-(L-alanyl)-D-alanyl-D-alanine. L-Alanyl-tRNA + Undecaprenyl-diphospho-N-acetylmuramoyl-(N-acetylglucosamine)-L-alanyl-gamma-D-glutamyl-L-lysyl-D-alanyl-D-alanine <=> tRNA(Ala) + Undecaprenyl-diphospho-N-acetylmuramoyl-(N-acetylglucosamine)-L-alanyl-gamma-D-glutamyl-L-lysyl-(L-alanyl)-D-alanyl-D-alanine (R08779, EC 2.3.2.10). Catalysed by serine/alanine adding enzyme: G7068_03835.
- UDP-N-acetylmuramoyl-L-alanyl-D-glutamate => UDP-N-acetylmuramoyl-L-alanyl-gamma-D-glutamyl-meso-2,6-diaminopimelate. ATP + UDP-N-acetylmuramoyl-L-alanyl-D-glutamate + meso-2,6-Diaminoheptanedioate <=> ADP + Orthophosphate + UDP-N-acetylmuramoyl-L-alanyl-gamma-D-glutamyl-meso-2,6-diaminopimelate (R02788, EC 6.3.2.13). Catalysed by UDP-N-acetylmuramoyl-L-alanyl-D-glutamate--2,6-diaminopimelate ligase: G7068_15400.
- UDP-N-acetylmuramoyl-L-alanyl-gamma-D-glutamyl-meso-2,6-diaminopimelate + D-Alanyl-D-alanine => UDP-N-acetylmuramoyl-L-alanyl-D-glutamyl-6-carboxy-L-lysyl-D-alanyl-D-alanine. ATP + UDP-N-acetylmuramoyl-L-alanyl-gamma-D-glutamyl-meso-2,6-diaminopimelate + D-Alanyl-D-alanine <=> ADP + Orthophosphate + UDP-N-acetylmuramoyl-L-alanyl-D-glutamyl-6-carboxy-L-lysyl-D-alanyl-D-alanine (R04617, EC 6.3.2.10). Catalysed by UDP-N-acetylmuramoyl-tripeptide--D-alanyl-D-alanine ligase: G7068_15405.
- UDP-N-acetylmuramoyl-L-alanyl-D-glutamyl-6-carboxy-L-lysyl-D-alanyl-D-alanine + di-trans,poly-cis-Undecaprenyl phosphate => Undecaprenyl-diphospho-N-acetylmuramoyl-L-alanyl-D-glutamyl-meso-2,6-diaminopimeloyl-D-alanyl-D-alanine. UDP-N-acetylmuramoyl-L-alanyl-D-glutamyl-6-carboxy-L-lysyl-D-alanyl-D-alanine + di-trans,poly-cis-Undecaprenyl phosphate <=> UMP + Undecaprenyl-diphospho-N-acetylmuramoyl-L-alanyl-D-glutamyl-meso-2,6-diaminopimeloyl-D-alanyl-D-alanine (R05630, EC 2.7.8.13). Catalysed by phospho-N-acetylmuramoyl-pentapeptide-transferase: G7068_15410.
- Undecaprenyl-diphospho-N-acetylmuramoyl-L-alanyl-D-glutamyl-meso-2,6-diaminopimeloyl-D-alanyl-D-alanine => Undecaprenyl-diphospho-N-acetylmuramoyl-(N-acetylglucosamine)-L-alanyl-D-glutamyl-meso-2,6-diaminopimeloyl-D-alanyl-D-alanine. Undecaprenyl-diphospho-N-acetylmuramoyl-L-alanyl-D-glutamyl-meso-2,6-diaminopimeloyl-D-alanyl-D-alanine + UDP-N-acetyl-alpha-D-glucosamine <=> Undecaprenyl-diphospho-N-acetylmuramoyl-(N-acetylglucosamine)-L-alanyl-D-glutamyl-meso-2,6-diaminopimeloyl-D-alanyl-D-alanine + UDP (R05032, EC 2.4.1.227). Catalysed by UDP-N-acetylglucosamine--N-acetylmuramyl-(pentapeptide) pyrophosphoryl-undecaprenol N-acetylglucosamine transferase: G7068_15425.
- UDP-N-acetyl-3-(1-carboxyvinyl)-D-glucosamine => UDP-N-acetylmuramate. UDP-N-acetylmuramate + NADP+ <=> UDP-N-acetyl-3-(1-carboxyvinyl)-D-glucosamine + NADPH + H+ (R03192, EC 1.3.1.98). Catalysed by UDP-N-acetylmuramate dehydrogenase: G7068_12185.
- D-Alanine <=> D-Alanyl-D-alanine. ATP + 2 D-Alanine <=> ADP + Orthophosphate + D-Alanyl-D-alanine (R01150, EC 6.3.2.4). Catalysed by D-alanine-D-alanine ligase: G7068_02360.
- trans,trans-Farnesyl diphosphate => di-trans,poly-cis-Undecaprenyl diphosphate. trans,trans-Farnesyl diphosphate + 8 Isopentenyl diphosphate <=> di-trans,poly-cis-Undecaprenyl diphosphate + 8 Diphosphate (R06447, EC 2.5.1.31). Catalysed by undecaprenyl diphosphate synthase: G7068_00995.
- di-trans,poly-cis-Undecaprenyl diphosphate => di-trans,poly-cis-Undecaprenyl phosphate. di-trans,poly-cis-Undecaprenyl diphosphate + H2O <=> di-trans,poly-cis-Undecaprenyl phosphate + Orthophosphate (R05627, EC 3.6.1.27). Catalysed by undecaprenyl-diphosphatase: G7068_00380.

Other genes on the map
- G7068_15395: penicillin-binding protein 2 [K03587; EC 3.4.16.4]
- G7068_09195: penicillin-binding protein [K05364]
- G7068_10810: D-alanyl-D-alanine carboxypeptidase [K07258; EC 3.4.16.4]
- G7068_05700: M15 family metallopeptidase [K07260; EC 3.4.17.14]
- G7068_14860: M15 family metallopeptidase [K07260; EC 3.4.17.14]
